# clec14a
Organism: Xenopus tropicalis

Ligands in cell-cell communication lists:
1. mmrn2: listed by ConnectomeDB2025; inferred from the human pair; PMID 28671670